Organism: Amaricoccus solimangrovi. Proteins placed by automatic annotation (unreviewed entries).

Sub-pathway: GMP from guanine
Step 1 of 1: hypoxanthine phosphoribosyltransferase (EC 2.4.2.8); xanthine phosphoribosyltransferase (EC 2.4.2.22). Genes: gpt (FJM51_21710, A0A501WLQ7)
  IMP + diphosphate = hypoxanthine + 5-phospho-alpha-D-ribose 1-diphosphate [RHEA:17973]
  GMP + diphosphate = guanine + 5-phospho-alpha-D-ribose 1-diphosphate [RHEA:25424]
  XMP + diphosphate = xanthine + 5-phospho-alpha-D-ribose 1-diphosphate [RHEA:10800]

Pathway: GMP biosynthesis via salvage pathway (purine metabolism) in Amaricoccus solimangrovi.
